Organism: Tarenaya hassleriana
Source: MapMan bin assignment (PLAZA 5.0)

Catalytic component CDKC-1/CTK1 (2):
THA.LOC104798934, THA.LOC104801719

T-class cyclin regulatory component (3):
THA.LOC104806208 THA.LOC104811369 THA.LOC104812898

MapMan bin: RNA biosynthesis > RNA polymerase II-dependent transcription > RNA polymerase-II phosphorylation/dephosphorylation > CTDK-I protein kinase complex
Identifier: 15.3.2.1
Parent bin: RNA biosynthesis > RNA polymerase II-dependent transcription > RNA polymerase-II phosphorylation/dephosphorylation
Child terms with annotated genes: RNA biosynthesis > RNA polymerase II-dependent transcription > RNA polymerase-II phosphorylation/dephosphorylation > CTDK-I protein kinase complex > catalytic component CDKC-1/CTK1 (2); RNA biosynthesis > RNA polymerase II-dependent transcription > RNA polymerase-II phosphorylation/dephosphorylation > CTDK-I protein kinase complex > T-class cyclin regulatory component (3)
